Isopentenyl diphosphate biosynthesis via DXP pathway in Simplicispira hankyongi

Class: Isoprenoid biosynthesis. Proteins placed by automatic annotation (unreviewed entries).

Sub-pathway: isopentenyl diphosphate from 1-deoxy-D-xylulose 5-phosphate
Step 1 of 6: 1-deoxy-D-xylulose-5-phosphate reductoisomerase (EC 1.1.1.267). Genes: dxr (D3F03_16130, A0A398C6F9)
  2-C-methyl-D-erythritol 4-phosphate + NADP(+) = 1-deoxy-D-xylulose 5-phosphate + NADPH + H(+) [RHEA:13717]
Step 2 of 6: 2-C-methyl-D-erythritol 4-phosphate cytidylyltransferase (EC 2.7.7.60). Genes: ispD (D3F03_16390, A0A398C9H0)
  2-C-methyl-D-erythritol 4-phosphate + CTP + H(+) = 4-CDP-2-C-methyl-D-erythritol + diphosphate [RHEA:13429]
Step 3 of 6: 4-(cytidine 5'-diphospho)-2-C-methyl-D-erythritol kinase (EC 2.7.1.148). Genes: ispE (D3F03_09210, A0A398CFF9)
  4-CDP-2-C-methyl-D-erythritol + ATP = 4-CDP-2-C-methyl-D-erythritol 2-phosphate + ADP + H(+) [RHEA:18437]
Step 4 of 6: 2-C-methyl-D-erythritol 2,4-cyclodiphosphate synthase (EC 4.6.1.12). Genes: ispF (D3F03_16385, A0A398C835)
  4-CDP-2-C-methyl-D-erythritol 2-phosphate = 2-C-methyl-D-erythritol 2,4-cyclic diphosphate + CMP [RHEA:23864]
Step 5 of 6: (E)-4-hydroxy-3-methylbut-2-enyl-diphosphate synthase (flavodoxin) (EC 1.17.7.3). Genes: ispG (D3F03_03655, A0A398CCK1)
  (2E)-4-hydroxy-3-methylbut-2-enyl diphosphate + oxidized [flavodoxin] + H2O + 2 H(+) = 2-C-methyl-D-erythritol 2,4-cyclic diphosphate + reduced [flavodoxin] [RHEA:43604]
Step 6 of 6: 4-hydroxy-3-methylbut-2-enyl diphosphate reductase (EC 1.17.7.4). Genes: ispH (D3F03_08095, A0A398CIS2)
  isopentenyl diphosphate + 2 oxidized [2Fe-2S]-[ferredoxin] + H2O = (2E)-4-hydroxy-3-methylbut-2-enyl diphosphate + 2 reduced [2Fe-2S]-[ferredoxin] + 2 H(+) [RHEA:24488]
  dimethylallyl diphosphate + 2 oxidized [2Fe-2S]-[ferredoxin] + H2O = (2E)-4-hydroxy-3-methylbut-2-enyl diphosphate + 2 reduced [2Fe-2S]-[ferredoxin] + 2 H(+) [RHEA:24825]
